Gut microbiome atlas model msp_1185, a genome-scale metabolic model of unclassified Clostridiales 2 (metagenomic species pangenome msp_1185): subsystems with one or two reactions
The model file names no subsystems; reactions are grouped by the subsystem or pathway that their identifiers have in BiGG, VMH, KEGG or MetaCyc, so a group may be only a fragment of its pathway.

1. Pyrophosphate phosphohydrolase, EC 3.6.1.1
   H2O + PPi -> 2 Phosphate + 2 H+  (cytosol)
Subsystem: (aminomethyl)phosphonate degradation

1. N-(6-Aminohexanoyl)-6-aminohexanoate amidohydrolase, EC 3.5.1.46
   H2O + N-(6-Aminohexanoyl)-6-aminohexanoate <-> 2 Epsilcapramine  (cytosol)
Subsystem: nylon-6 oligomer degradation

1. Pyridoxamine:pyruvate aminotransferase, EC 2.6.1.30
   Pyruvate + PM <-> L-Alanine + Pyridoxal  (cytosol)
2. ATP:pyridoxal 5'-phosphotransferase, EC 2.7.1.35
   ATP + Pyridoxal -> ADP + Pyridoxal phosphate  (cytosol)
Subsystem: Vitamin B6 metabolism

1. Superoxide:superoxide oxidoreductase, EC 1.15.1.1
   2 O2- -> O2 + H2O2  (cytosol)
Subsystem: superoxide radicals degradation

1. UDPglucose:NAD+ oxidoreductase, EC 1.1.1.22
   H2O + 2 NAD + UDP-glucose -> 2 NADH + 3 H+ + UDPglucuronate  (cytosol)
2. beta-D-Glucuronoside glucuronosohydrolase, EC 3.2.1.31
   H2O + Glucuronide -> Alcohol + Glucuronate  (cytosol)
Subsystem: Pentose and glucuronate interconversions

1. Pyruvate:carbon-dioxide ligase (ADP-forming), EC 6.4.1.1
   ATP + Pyruvate + H2CO3 <-> ADP + Phosphate + Oxaloacetate + H+  (cytosol)
2. 2-oxoglutarate:ferredoxin oxidoreductase (decarboxylating), EC 1.2.7.3
   CoA + 2-Oxoglutarate + 2 Oxidizedferredoxin -> CO2 + 2 H+ + Succinyl-CoA + 2 Reducedferredoxin  (cytosol)
Subsystem: Citrate cycle (TCA cycle)

1. L-Alanine racemase, EC 5.1.1.1
   L-Alanine <-> D-Alanine  (cytosol)
2. D-AlanineD-Alanine ligase (ADP-forming), EC 6.3.2.4
   ATP + 2 D-Alanine -> ADP + Phosphate + H+ + Ala-Ala  (cytosol)
Subsystem: D-Alanine metabolism

1. (S)-3-Hydroxy-3-methylglutaryl-CoA acetoacetate-lyase, EC 4.1.3.4
   HMG-CoA <-> Acetyl-CoA + Acetoacetate  (cytosol)
2. Succinyl-CoA:3-oxo-acid CoA-transferase, EC 2.8.3.5
   Succinyl-CoA + Acetoacetate <-> Succinate + Acetoacetyl-CoA  (cytosol)
Subsystem: Synthesis and degradation of ketone bodies

1. glutathione hydralase (periplasmic), EC 2.3.2.2, 3.4.11.4
   H2O + GSH <-> L-Glutamate + Cys-Gly  (cytosol)
2. membrane alanyl aminopeptidase, EC 3.4.11.2, 3.4.11.1, 3.4.11.23, 3.4.13.3
   H2O + Cys-Gly <-> Glycine + L-Cysteine  (cytosol)
Subsystem: Glutathione metabolism

1. ATP:D-fructose-6-phosphate 1-phosphotransferase, EC 2.7.1.11
   ATP + D-fructose-6-phosphate -> ADP + D-fructose-1,6-bisphosphate  (cytosol)
2. D-Fructose-1,6-bisphosphate D-glyceraldehyde-3-phosphate-lyase, EC 4.1.2.13
   D-fructose-1,6-bisphosphate <-> Glycerone-phosphate + Glyceraldehyde3-phosphate  (cytosol)
Subsystem: Methane metabolism

1. (R)-2-Methyl-3-oxopropanoyl-CoA CoA-carbonylmutase, EC 5.4.99.2
   L-methylmalonyl-CoA <-> Succinyl-CoA  (cytosol)
Subsystem: Valine, leucine and isoleucine degradation

1. Propanoate:CoA ligase (AMP-forming), EC 6.2.1.17, 6.2.1.1
   ATP + CoA + H+ + Propionate -> PPi + AMP + Propionyl-CoA  (cytosol)
Subsystem: beta-alanine biosynthesis II

1. Phosphoenolpyruvate:glycerone phosphotransferase, EC 2.7.1.121
   Phosphoenolpyruvate + Glycerone -> Pyruvate + Glycerone-phosphate  (cytosol)
Subsystem: glycerol degradation V

1. D-Fructose 6-phosphate:D-glyceraldehyde-3-phosphate glycolaldehyde, EC 2.2.1.1
   D-fructose-6-phosphate + Glyceraldehyde3-phosphate <-> D-Xylulose5-phosphate + D-Erythrose4-phosphate  (cytosol)
2. Sedoheptulose 1,7-bisphosphate D-glyceraldehyde-3-phosphate-lyase, EC 4.1.2.13
   Sedoheptulose 1,7-bisphosphate <-> Glycerone-phosphate + D-Erythrose4-phosphate  (cytosol)
Subsystem: Carbon fixation in photosynthetic organisms

1. Biotin:CoA ligase (AMP-forming), EC 6.2.1.11, 6.3.4.9, 6.3.4.10, 6.3.4.11, 6.3.4.15
   PPi + Biotinyl-5-AMP -> ATP + H+ + BIOT  (cytosol)
2. Biotinyl-5'-AMP:apo-[carboxylase] ligase (AMP-forming), EC 6.3.4.9, 6.3.4.10, 6.3.4.11, 6.3.4.15
   Biotinyl-5-AMP + Apo-[carboxylase] -> AMP + Holo-[carboxylase]  (cytosol)
Subsystem: Biotin metabolism

1. myo-Inositol 1-phosphate phosphahydrolase, EC 3.1.3.25
   H2O + Inositol 1-phosphate -> Phosphate + H+ + L-Inositol  (cytosol)
2. myo-Inositol 4-phosphate phosphahydrolase, EC 3.1.3.25
   H2O + Inositol 4-phosphate -> Phosphate + H+ + L-Inositol  (cytosol)
Subsystem: Inositol phosphate metabolism

1. 4-hydroxybenzaldehyde:NAD+ oxidoreductase, EC 1.2.1.28, 1.2.1.64, 1.2.1.67
   H2O + NAD + p-Hydroxybenzaldehyde -> NADH + 2 H+ + 4-Hydroxybenzoate  (cytosol)
Subsystem: Toluene degradation

1. UDP galactose:undecaprenyl-phosphate galactose phosphotransferase, EC 2.7.8.6
   UDP-galactose + Undecaprenylphosphate <-> UMP + alpha-D-Galactosyl-diphosphoundecaprenol  (cytosol)
Subsystem: succinoglycan biosynthesis

1. chorismate:L-glutamine aminotransferase, EC 2.6.1.85
   L-Glutamine + Chorismate -> L-Glutamate + ADC  (cytosol)
Subsystem: Folate biosynthesis

1. ATP:Sedoheptulose 7-phosphate 1-phosphotransferase, EC 2.7.1.11
   ATP + Sedoheptulose7-phosphate -> ADP + Sedoheptulose 1,7-bisphosphate  (cytosol)
Subsystem: sedoheptulose bisphosphate bypass

1. L-Aspartate-4-semialdehyde hydro-lyase (adding pyruvate and, EC 4.2.1.52
   Pyruvate + L-Aspartate4-semialdehyde -> 2 H2O + H+ + Dihydrodipicolinate  (cytosol)
Subsystem: L-lysine biosynthesis I

1. glutarate-semialdehyde:NAD+ oxidoreductase, EC 1.2.1.20
   H2O + NAD + 5-Oxopentanoate -> NADH + 2 H+ + Glutarate  (cytosol)
2. 5,10-Methylenetetrahydrofolate:glycine hydroxymethyltransferase, EC 2.1.2.1, 4.1.2.-
   Glycine + 4-Trimethylammoniobutanal <-> 3-Hydroxy-N6,N6,N6-trimethyl-L-lysine  (cytosol)
Subsystem: Lysine degradation

1. amygdalin beta-glucosidase, EC 3.2.1.117
   H2O + (R)-Amygdalin -> D-Glucose + (R)-Prunasin  (cytosol)
2. (R)-Prunasin beta-D-glucohydrolase, EC 3.2.1.118
   H2O + (R)-Prunasin -> D-Glucose + Mandelonitrile  (cytosol)
Subsystem: Cyanoamino acid metabolism

1. L-Histidinol-phosphate phosphohydrolase, EC 3.1.3.15
   H2O + L-histidinol-phosphate -> Phosphate + H+ + L-Histidinol  (cytosol)
Subsystem: Histidine metabolism

1. (R)-Propane-1,2-diol:NAD+ oxidoreductase, EC 1.1.1.77
   NADH + H+ + D-Lactaldehyde -> NAD + (R)-1,2-Propanediol  (cytosol)
Subsystem: methylglyoxal degradation VI

1. epsilon-Caprolactone lactonohydrolase, EC 3.1.1.17
   H2O + 2-Oxepanone -> H+ + 6-Hydroxyhexanoate  (cytosol)
Subsystem: Caprolactam degradation

1. D-threo-2,4-diaminopentanoate:NADP+ oxidoreductase(phosphorylating), EC 1.2.1.12, 1.4.1.12
   H2O + NADP + 2,4-Diaminopentanoate <-> NADPH + NH3 + H+ + 2-Amino-4-oxopentanoate  (cytosol)
Subsystem: D-Arginine and D-ornithine metabolism

1. Selenomethionine methanethiol-lyase (deaminating), EC 4.4.1.11
   H2O + Selenomethionine <-> NH3 + 2-Oxobutyrate + Methaneselenol  (cytosol)
Subsystem: Selenocompound metabolism

1. 3,4-Dihydroxyphenylethyleneglycol:NAD+ oxidoreductase, EC 1.1.1.1
   NADH + H+ + 3,4-Dihydroxymandelaldehyde -> NAD + 3,4-Dihydroxyphenylethyleneglycol  (cytosol)
Subsystem: Tyrosine metabolism

1. beta-D-Glucosyl-2-coumarinate glucohydrolase, EC 3.2.1.21
   H2O + beta-D-Glucosyl-2-coumarinate -> D-Glucose + 2-Coumarinate  (cytosol)
2. S-adenosyl-L-methionine:caffeoyl-CoA 3-O-methyltransferase, EC 2.1.1.104
   S-Adenosyl-L-methionine + 5-Hydroxyferuloyl-CoA <-> S-Adenosyl-homocysteine + H+ + Sinapoyl-CoA  (cytosol)
Subsystem: Phenylpropanoid biosynthesis

1. 2-Hydroxy-6-oxoocta-2,4,7-trienoate formylhydrolase, EC 3.7.1.9
   H2O + 2-Hydroxy-6-oxoocta-2,4,7-trienoate -> H+ + Acrylate + Oxopent-4-enoate  (cytosol)
Subsystem: Styrene degradation

1. 2-Hydroxy-6-oxo-(2'-aminophenyl)-hexa-2,4-dienoate benzoylhydrolase, EC 3.7.1.-
   H2O + 2-Hydroxy-6-oxo-(2'-aminophenyl)-hexa-2,4-dienoate -> H+ + Anthranilate + Oxopent-4-enoate  (cytosol)
Subsystem: Dioxin degradation

1. 2-Hydroxy-5-methyl-cis,cis-muconic-semialdehyde formylhydrolase, EC 3.7.1.9
   H2O + 2-Hydroxy-5-methyl-cis,cis-muconic semialdehyde -> Formate + H+ + 2-Hydroxy-cis-hex-2,4-dienoate  (cytosol)
Subsystem: Xylene degradation

1. sedoheptulose-7-phosphate:D-glyceraldehyde-3-phosphate, EC 2.2.1.1
   ribose-5-phosphate + Aminofructose 6-phosphate -> Sedoheptulose7-phosphate + Iminoerythrose 4-phosphate  (cytosol)
Subsystem: Biosynthesis of ansamycins

1. rxn04482
   FMN + (S)-4-Hydroxymandelate -> FMNH2 + 4-Hydroxybenzoylformate  (cytosol)
Subsystem: Biosynthesis of vancomycin group antibiotics

1. alcohol:NAD+ oxidoreductase, EC 1.1.1.1
   NADH + H+ + 1-Naphthaldehyde -> NAD + 1-Naphthalenemethanol  (cytosol)
2. alcohol:NAD+ oxidoreductase, EC 1.1.1.1
   NADH + H+ + 2-Naphthaldehyde -> NAD + (2-Naphthyl)methanol  (cytosol)
Subsystem: Naphthalene degradation

1. S-adenosyl-L-methionine:precorrin-1 C-methyltransferase, EC 2.1.1.107
   S-Adenosyl-homocysteine + H+ + Precorrin 2 -> S-Adenosyl-L-methionine + Precorrin 1  (cytosol)
2. S-adenosyl-L-methionine:uroporphyrinogen-III C-methyltransferase, EC 2.1.1.107
   S-Adenosyl-homocysteine + H+ + Precorrin 1 -> S-Adenosyl-L-methionine + UroporphyrinogenIII  (cytosol)
Subsystem: adenosylcobalamin biosynthesis II (aerobic)

1. S-adenosyl-L-methionine:sarcosine N-methyltransferase, EC 2.1.1.156, 2.1.1.157
   S-Adenosyl-L-methionine + Sarcosine -> S-Adenosyl-homocysteine + H+ + Dimethylglycine  (cytosol)
Subsystem: glycine betaine biosynthesis IV (from glycine)

1. formyl-CoA:oxalate CoA-transferase, EC 2.8.3.16
   Oxalate + Formyl-CoA <-> Formate + Oxalyl-CoA  (cytosol)
Subsystem: oxalate degradation II

1. fatty-acid--CoA ligase (tetradecanoate), EC 6.2.1.3
   ATP + CoA + H+ + Myristic acid -> PPi + AMP + Myristoyl-CoA  (cytosol)
Subsystem: long-chain fatty acid activation

1. GDPmannose:dolichyl-phosphate O-beta-D-mannosyltransferase, EC 2.4.1.83
   GDP-mannose + Dolichyl phosphate <-> GDP + Dolichyl phosphate D-mannose  (cytosol)
Subsystem: N-Glycan biosynthesis

1. Acetyl-CoA:1-alkyl-sn-glycero-3-phosphate 2-O-acetyltransferase, EC 2.3.1.51
   Acyl-CoA + 1-Alkyl-sn-glycero-3-phosphate -> CoA + 2-Acyl-1-alkyl-sn-glycero-3-phosphate  (cytosol)
Subsystem: Ether lipid metabolism

1. N-Acetyl-D-galactosaminyl-(N-acetylneuraminyl)-D-galactosyl-D-, EC 3.2.1.52
   H2O + GM2 -> N-Acetyl-D-chondrosamine + GM3  (cytosol)
Subsystem: Glycosphingolipid biosynthesis - ganglio series

1. Penicillin hydrolase, EC 3.5.2.6
   H2O + Penam -> H+ + Penicilloic acid  (cytosol)
Subsystem: Penicillin and cephalosporin biosynthesis

1. rxn07456, EC 6.3.5.5
   2 ATP + NH3 + H2CO3 -> 2 ADP + Phosphate + H+ + Carbamoylphosphate  (cytosol)
Subsystem: UREA CYCLE

1. D-Ala-D-Ala dipeptidase, EC 3.4.13.22, 3.4.17.14
   H2O + Ala-Ala <-> 2 D-Alanine  (cytosol)
Subsystem: vancomycin resistance I

1. rxn07489, EC 3.1.3.-
   H2O + L-Galactose 1-phosphate -> Phosphate + H+ + L-Galactose  (cytosol)
Subsystem: Ascorbate and aldarate metabolism

1. rxn07573, EC 1.1.1.-
   NADPH + H+ + 3-Oxostearoyl-CoA -> NADP + 3-Hydroxystearoyl-CoA  (cytosol)
Subsystem: Biosynthesis of unsaturated fatty acids

1. ATP:lipoate adenylyltransferase, EC 2.7.7.63
   ATP + H+ + Lipoate <-> PPi + Lipoyl-AMP  (cytosol)
2. rxn07585, EC 2.7.7.63
   Lipoyl-AMP + Apoprotein -> AMP + H+ + Protein N6-(lipoyl)lysine  (cytosol)
Subsystem: Lipoic acid metabolism

1. UDP-N-acetylglucosamine:undecaprenylphosphate N-acetylglucosamine -1-phosphate transferase, EC 2.7.8.33
   UDP-N-acetylglucosamine + Undecaprenylphosphate <-> UMP + Undecaprenyl diphospho N-acetyl-glucosamine  (cytosol)
Subsystem: enterobacterial common antigen biosynthesis

1. enoyl-[acyl-carrier-protein] reductase (NADH) (n-C16:0), EC 1.3.1.9
   NADH + H+ + (2E)-Hexadecenoyl-[acp] -> NAD + Palmitoyl-ACP  (cytosol)
2. fatty-acyl-ACP hydrolase, EC 3.1.2.14
   H2O + Palmitoyl-ACP -> H+ + Palmitate + ACP  (cytosol)
Subsystem: superpathway of fatty acid biosynthesis II (plant)

1. enoyl-[acyl-carrier-protein] reductase (NADPH) (n-C16:0), EC 1.3.1.10
   NADPH + H+ + (2E)-Hexadecenoyl-[acp] -> NADP + Palmitoyl-ACP  (cytosol)
Subsystem: palmitate biosynthesis I (animals and fungi)

1. ketol-acid reductoisomerase (2-Acetolactate), EC 1.1.1.86
   NADPH + H+ + 2-Aceto-2-hydroxybutanoate -> NADP + 2,3-Dihydroxy-3-methylvalerate  (cytosol)
Subsystem: superpathway of branched chain amino acid biosynthesis

1. stearoyl-glycerol-3-phosphate O-acyltransferase, EC 2.3.1.15
   Glycerol-3-phosphate + strcoa -> CoA + 1-octadecanoyl-sn-glycerol 3-phosphate  (cytosol)
Subsystem: superpathway of phospholipid biosynthesis I (bacteria)

1. beta-D-glucuronoside glucuronosohydrolase, EC 3.2.1.31
   H2O + Luteolin 7-O-[beta-D-glucuronosyl-(1->2)-beta-D-glucuronide]-4'-O-beta-D- glucuronide -> Glucuronate + Luteolin 7-O-beta-D-diglucuronide  (cytosol)
Subsystem: Flavone and flavonol biosynthesis

1. S-sulfanylglutathione:oxygen oxidoreductase, EC 1.13.11.18
   H2O + O2 + S-Sulfanylglutathione -> GSH + Sulfite  (cytosol)
Subsystem: sulfide oxidation III (persulfide dioxygenase)

1. 4-isopropenyl-7-methyloxepan-2-one lactonohydrolase, EC 3.1.1.83
   H2O + (4S,7R)-4-Isopropenyl-7-methyl-2-oxo-oxepanone -> (3S)-6-Hydroxy-3-isopropenyl-heptanoate  (cytosol)
Subsystem: Limonene and pinene degradation

1. ATP synthase (four protons for one ATP) (periplasm), EC 3.6.3.14, 7.1.2.2
   ADP [cytosol] + Phosphate [cytosol] + 4 H+ [extracellularC] -> H2O [cytosol] + ATP [cytosol] + 3 H+ [cytosol]
Subsystem: ATP biosynthesis

1. 4-Methyl-2-oxopentanoate:NAD+ oxidoreductase, EC 1.2.1.25
   ADP + Phosphate + Isovaleryl-CoA -> ATP + CoA + Isovaleric acid  (cytosol)
Subsystem: L-leucine degradation I